Sulfur relay system - Escherichia sp. E4742
KEGG pathway esz04122
Organism: Escherichia sp. E4742 (Prokaryotes > Bacteria > Enterobacteria > Escherichia)
Derived from the reference map by orthology, which does not show that the pathway is active here.
Class: Genetic Information Processing > Folding, sorting and degradation

Ubiquitin and ubiquitin-like proteins (Ubls) are signalling messengers that control many cellular functions, such as cell proliferation, apoptosis, and DNA repair. It is suggested that Ub-protein modification evolved from prokaryotic sulfurtransfer systems. Molybdenum cofactor (Moco) and thiamin are sulfur-containing cofactors whose biosynthesis includes a key sulfur transfer step that uses unique sulfur carrier proteins, MoaD and ThiS. Ubiquitin, MoaD, and ThiS are all structurally related proteins whose C-termini are activated through adenylation by homologous E1-like enzymes. s2T biosynthesis may share similar chemistry with Moco and thiamin synthesis. In Saccharomyces cerevisiae, Urm1 and Uba4 function as part of a ubl protein conjugation system, though they have sequence homology to bacterial sulfur-transfer enzymes and the ability to function in sulfur transfer.

Interactions and regulation (reference wiring, genes placed by orthology)
FEM44_02640 [iscS] activates sseA.
FEM44_02640 [iscS] activates tusA.
tusA activates tusD.
tusD activates tusC and tusE.
tusE activates mnmA by binding.
moaD binds moeB.
moaD activates moaE.
FEM44_23715 [ynjE] is linked to FEM44_02640 [iscS] (relation type not given).
FEM44_02640 [iscS] activates moeB.
tusB activates tusC.
FEM44_02640 [iscS] activates thiI.
thiI binds thiF.
thiS activates thiF.

Genes
FEM44_02640: IscS subfamily cysteine desulfurase [K04487; EC 2.8.1.7]
sseA (FEM44_02595): 3-mercaptopyruvate sulfurtransferase [K01011; EC 2.8.1.1, 2.8.1.2]
tusA (FEM44_08320): sulfurtransferase TusA [K04085; EC 2.8.1.-]
tusB (FEM44_07685): sulfurtransferase complex subunit TusB [K07237]
tusC (FEM44_07690): sulfurtransferase complex subunit TusC [K07236]
tusD (FEM44_07695): sulfurtransferase complex subunit TusD [K07235; EC 2.8.1.-]
[EC:2.8.1.-]
tusE (FEM44_19420): sulfurtransferase TusE [K11179; EC 2.8.1.-]
mnmA (FEM44_20815): tRNA 2-thiouridine(34) synthase MnmA [K00566; EC 2.8.1.13]
moaE (FEM44_18430): molybdopterin synthase catalytic subunit MoaE [K03635; EC 2.8.1.12]
moaA (FEM44_18410): GTP 3',8-cyclase MoaA [K03639; EC 4.1.99.22]
moaD (FEM44_18425): molybdopterin synthase sulfur carrier subunit [K03636]
FEM44_23715: sulfurtransferase [K21028; EC 2.8.1.11]
moeB (FEM44_18645): molybdopterin-synthase adenylyltransferase MoeB [K21029; EC 2.7.7.80]
moaC (FEM44_18420): cyclic pyranopterin monophosphate synthase MoaC [K03637; EC 4.6.1.17]
FEM44_14565: molybdopterin adenylyltransferase [K03831; EC 2.7.7.75]
moaB (FEM44_18415): molybdenum cofactor biosynthesis protein [K03638; EC 2.7.7.75]
thiI (FEM44_16655): tRNA 4-thiouridine(8) synthase ThiI [K03151; EC 2.8.1.4]
thiS (FEM44_11690): sulfur carrier protein ThiS [K03154]
thiF (FEM44_11695): thiazole biosynthesis adenylyltransferase ThiF [K03148; EC 2.7.7.73]
FEM44_13280: hypothetical protein
